Carotenoid biosynthesis - Haloferax mediterranei
KEGG pathway hme00906
Organism: Haloferax mediterranei (Prokaryotes > Archaea > Methanobacteriota > Haloferax)
Derived from the reference map by orthology, which does not show that the pathway is active here.
Class: Metabolism > Metabolism of terpenoids and polyketides

## Bacterioruberin biosynthesis, archaea, lycopene => bacterioruberin (module M01041, complete in this genome)
(1) Lycopene => Dihydroisopentenyldehydrorhodopin. Dimethylallyl diphosphate + Lycopene + H2O <=> Dihydroisopentenyldehydrorhodopin + Diphosphate (R12285, EC 2.5.1.150). Catalysed by lycopene elongase/hydratase (dihydrobisanhydrobacterioruberin-forming): ubiA (HFX_2549).
(2) Dihydroisopentenyldehydrorhodopin => Isopentenyldehydrorhodopin. Dihydroisopentenyldehydrorhodopin + Acceptor <=> Isopentenyldehydrorhodopin + Reduced acceptor (R12708, EC 1.3.99.37). Catalysed by 1-hydroxy-2-isopentenylcarotenoid 3,4-desaturase: HFX_2550.
(3) Isopentenyldehydrorhodopin => Dihydrobisanhydrobacterioruberin. Dimethylallyl diphosphate + Isopentenyldehydrorhodopin + H2O <=> Dihydrobisanhydrobacterioruberin + Diphosphate (R12286, EC 2.5.1.150). Catalysed by lycopene elongase/hydratase (dihydrobisanhydrobacterioruberin-forming): ubiA.
(4) Dihydrobisanhydrobacterioruberin => Bisanhydrobacterioruberin. Dihydrobisanhydrobacterioruberin + Acceptor <=> Bisanhydrobacterioruberin + Reduced acceptor (R12709, EC 1.3.99.37). Catalysed by 1-hydroxy-2-isopentenylcarotenoid 3,4-desaturase: HFX_2550.
(5) Bisanhydrobacterioruberin => Monoanhydrobacterioruberin. Monoanhydrobacterioruberin <=> Bisanhydrobacterioruberin + H2O (R12712, EC 4.2.1.161). Catalysed by bisanhydrobacterioruberin hydratase: HFX_2548.
(6) Monoanhydrobacterioruberin => Bacterioruberin. Bacterioruberin <=> Monoanhydrobacterioruberin + H2O (R12711, EC 4.2.1.161). Catalysed by bisanhydrobacterioruberin hydratase: HFX_2548.

## Further reactions
* Geranylgeranyl diphosphate => Prephytoene diphosphate. 2 Geranylgeranyl diphosphate <=> Diphosphate + Prephytoene diphosphate (R02065, EC 2.5.1.32). Catalysed by 15-cis-phytoene synthase: crtB (HFX_2547).
* Prephytoene diphosphate => 15-cis-Phytoene. Prephytoene diphosphate <=> Diphosphate + 15-cis-Phytoene (R04218, EC 2.5.1.32). Catalysed by 15-cis-phytoene synthase: crtB.
* Prephytoene diphosphate => 15-cis-Phytoene. Prephytoene diphosphate <=> all-trans-Phytoene + Diphosphate (R07270, EC 2.5.1.32). Catalysed by 15-cis-phytoene synthase: crtB.

## Modules complete in this genome
* Bacterioruberin biosynthesis, archaea, lycopene => bacterioruberin (M01041)
